Organism: Iodobacter ciconiae. Proteins placed by automatic annotation (unreviewed entries).

Other members. Genes: acpP (EJO50_15820, A0A3S8ZWC8)

Pathway: KDO(2)-lipid A biosynthesis (glycolipid biosynthesis) in Iodobacter ciconiae.
